Organism: Capnocytophaga granulosa. Proteins placed by automatic annotation (unreviewed entries).

Member: 6-carboxytetrahydropterin synthase (EC 4.1.2.50). Genes: SAMN05444420_101318 (A0A1H2R3D3)
  7,8-dihydroneopterin 3'-triphosphate + H2O = 6-carboxy-5,6,7,8-tetrahydropterin + triphosphate + acetaldehyde + 2 H(+) [RHEA:27966]
Member: 7-carboxy-7-deazaguanine synthase (EC 4.3.99.3). Genes: queE (SAMN05444420_10319, A0A1H2V1L2)
  6-carboxy-5,6,7,8-tetrahydropterin + H(+) = 7-carboxy-7-carbaguanine + NH4(+) [RHEA:27974]

Pathway: 7-cyano-7-deazaguanine biosynthesis (purine metabolism) in Capnocytophaga granulosa.
